Carbohydrate metabolism > nucleotide sugar biosynthesis > UDP-N-acetylglucosamine biosynthesis > de novo biosynthesis > glucosamine 6-phosphate N-acetyltransferase
Marchantia polymorpha, MapMan bin assignment (MapMan store resource 538)

Identifier: 3.13.9.1.2
Parent bin: Carbohydrate metabolism > nucleotide sugar biosynthesis > UDP-N-acetylglucosamine biosynthesis > de novo biosynthesis

Genes assigned to this bin (1):
- mapoly0046s0019
